Dimethylallyl diphosphate biosynthesis in Halalkalibacter akibai JCM 9157

Class: Isoprenoid biosynthesis. Proteins placed by automatic annotation (unreviewed entries).

Sub-pathway: dimethylallyl diphosphate from (2E)-4-hydroxy-3-methylbutenyl diphosphate
Step 1 of 1: 4-hydroxy-3-methylbut-2-enyl diphosphate reductase (EC 1.17.7.4). Genes: ispH (JCM9157_415, W4QMX4)
  isopentenyl diphosphate + 2 oxidized [2Fe-2S]-[ferredoxin] + H2O = (2E)-4-hydroxy-3-methylbut-2-enyl diphosphate + 2 reduced [2Fe-2S]-[ferredoxin] + 2 H(+) [RHEA:24488]
  dimethylallyl diphosphate + 2 oxidized [2Fe-2S]-[ferredoxin] + H2O = (2E)-4-hydroxy-3-methylbut-2-enyl diphosphate + 2 reduced [2Fe-2S]-[ferredoxin] + 2 H(+) [RHEA:24825]
